A KEGG organism pathway
Organism: Schleiferilactobacillus harbinensis (Prokaryotes > Bacteria > Bacilli > Schleiferilactobacillus)
Genes are placed on KEGG's reference pathway by orthology. The organism may not use every step.

Reactions
  1,4-Dihydroxy-2-naphthoate + all-trans-Polyprenyl diphosphate => Demethylmenaquinol. all-trans-Polyprenyl diphosphate + 1,4-Dihydroxy-2-naphthoate <=> Demethylmenaquinol + Diphosphate + CO2 (R10757, EC 2.5.1.74). Catalysed by 1,4-dihydroxy-2-naphthoate polyprenyltransferase: D1010_08575.
  Phylloquinone => Phylloquinol. Phylloquinone + NADH + H+ <=> Phylloquinol + NAD+ (R03816, EC 1.6.5.2). Catalysed by NAD(P)H dehydrogenase (quinone): D1010_04510; NAD(P)H dehydrogenase (quinone): D1010_17785.
  Menaquinone => Menaquinol. Menaquinone + H+ + NADH <=> Menaquinol + NAD+ (R02964, EC 1.6.5.2). Catalysed by NAD(P)H dehydrogenase (quinone): D1010_04510; NAD(P)H dehydrogenase (quinone): D1010_17785.

The pathway described above: Ubiquinone and other terpenoid-quinone biosynthesis - Schleiferilactobacillus harbinensis
KEGG pathway lhb00130
Class: Metabolism > Metabolism of cofactors and vitamins
